Glutathione metabolism in Rathayibacter sp. Leaf296
Subsystem of Rathayibacter_sp__Leaf296_SEED_model (roschlec/phdproject), a genome-scale metabolic model of Rathayibacter sp. Leaf296. It holds 4 reactions and 12 genes.
The model file names no subsystems; reactions are grouped by the subsystem or pathway that their identifiers have in BiGG, VMH, KEGG or MetaCyc, so a group may be only a fragment of its pathway.

1. trypanothione:hydroperoxide oxidoreductase (rxn12052_c0), EC 1.11.1.15
   TSH + ROOH <-> H2O + TSST + ROH  (cytosol_0)
   Genes: fig|1736327.6.peg.2917

2. glutathione gamma glutamylaminopeptidase (rxn00350_c0), EC 2.3.2.2, 3.4.19.13
   H2O + GSH <-> L-Glutamate + Cys-Gly  (cytosol_0)
   Genes: fig|1736327.6.peg.2219

3. L cysteinylglycine dipeptidase (rxn00650_c0), EC 3.4.11.1, 3.4.11.2, 3.4.11.23
   H2O + Cys-Gly <-> Glycine + L-Cysteine  (cytosol_0)
   Genes: (fig|1736327.6.peg.1516 or fig|1736327.6.peg.2886 or fig|1736327.6.peg.2716 or fig|1736327.6.peg.716) or fig|1736327.6.peg.1641 or fig|1736327.6.peg.1591

4. Thiosulfate:thiol sulfurtransferase (rxn06060_c0), EC 2.8.1.3
   2 GSH + H2S2O3 <-> H+ + Sulfite + Oxidized glutathione + H2S  (cytosol_0)
   Genes: fig|1736327.6.peg.1213 or fig|1736327.6.peg.1185 or fig|1736327.6.peg.1549 or fig|1736327.6.peg.1414